A KEGG organism pathway
Organism: Lepisosteus oculatus (spotted gar) (Eukaryotes > Animals > Fishes > other Actinopterygii)
Projected from a reference pathway through KEGG orthologs, so not all of it need apply to this organism.

[Interactions and regulation (reference wiring, genes placed by orthology)]
  rab5a/rab5b/rab5c binds pik3c3.
  The complex of dync1h1 group (dync1h1, dync2h1, dync1i1, dync1i2a, dync1li1, dync1li2, dync2li1, dynll1, dynlrb1, dynlrb2, dynlt1b, dynlt3, dynlt1a, 102690361 [DYNLL]) + dctn1b group (dctn1b, dctn2, dctn3, dctn4, dctn5, dctn6, actr1b, actr10, 102693886 [ACTR1]) binds the complex of tuba3e group (tuba3e, 102687820 [TUBA], 102684903 [TUBA], 102694561 [TUBA], 102694763 [TUBA], 102695089 [TUBA], 102688152 [TUBA], 102687274 [TUBA]) + tubb1 group (tubb1, tubb3, tubb4bl, tubb6, 102698167 [TUBB], 102688593 [TUBB], 102697845 [TUBB]).
  rab7a group (rab7a, rab7b, 102697663 [RAB7A], 102689033 [RAB7A], 102698928 [RAB7A]) binds fyco1a.
  fyco1a binds kif5ab group (kif5ab, kif5b, kif5c, klc3, klc4, klc1a, klc2).
  kif5ab group binds the complex of tuba3e group + tubb1 group.
  arl8a/arl8ba binds plekhm2.
  plekhm2 activates kif5ab group.
  The complex of exoc7 + exoc2 + exoc5 binds exoc4.
  plekhm2 inhibits rab9a/rab9b.
  rab9a/rab9b indirectly activates m6pr.
  rab9a/rab9b binds gcc2.
  pfn2/pfn3/pfn4 indirectly activates actg1/actb.
  flna indirectly activates actg1/actb.
  ralaa activates the complex of exoc2 + exoc4 + exoc5.
  arhgef26 activates rhog/102690743 [RHOG].
  rhog/102690743 [RHOG] activates elmo1/elmo2.
  cdc42/cdc42l indirectly activates nod1 and pak1/pak3.
  pak1/pak3 activates myo6a and raf1b by phosphorylation.
  myo6a indirectly activates pik3ca group (pik3ca, pik3cb, pik3cd, pik3cg, pik3c2b, pik3c2a, 102691786 [PIK3CA_B_D], 102699081 [PIK3CG]).
  pik3ca group is linked to cyth3a/cyth1/102692357 [CYTH] via Phosphatidylinositol-3,4,5-trisphosphate.
  pik3ca group is linked to snx18a/snx33/snx9a via 1-Phosphatidyl-1D-myo-inositol 3,4-bisphosphate.
  snx18a/snx33/snx9a indirectly activates wasla and dnm2a.
  cyth3a/cyth1/102692357 [CYTH] activates arf6a.
  arf6a activates arf2a/arf1.
  arf2a/arf1 activates the complex of wasf3/102689998 [WASF3] + abi1a + brk1 + nckap1/nckap1l + cyfip1/cyfip2.
  The complex of wasf3/102689998 [WASF3] + abi1a + brk1 + nckap1/nckap1l + cyfip1/cyfip2 activates actr2 group (actr2, actr3, actr3b, arpc5lb, arpc5b, arpc4l, arpc3, arpc1b, arpc1a, arpc2, 102684806 [ARPC1A_B]).
  actr2 group activates actg1/actb.
  raf1b activates map2k1/map2k2a by phosphorylation.
  map2k1/map2k2a activates mapk1 by phosphorylation.
  mapk1 activates fosab group (fosab, jun, june, 102691085 [FOS]).
  fosab group induces expression of il6 and 107077132 [IL8] group (107077132 [IL8], 107077137 [IL8], 107077138 [IL8], 102689183 [IL8], 102684715 [IL8]).
  nod1 activates ripk2.
  ripk2 indirectly activates nfkb1.
  nfkb1 induces expression of il6 and 107077132 [IL8] group.
  rhoab/rhoc/rhoac activates rock2a.
  rhoab/rhoc/rhoac indirectly activates nod1.
  rock2a activates fhod1 and myl2 group (myl2, myl5, myl7, 102694319 [MYL9], 102688000 [MYL10], 102691547 [MYL12], 102690979 [MYLPF]) by phosphorylation.
  rac1a indirectly activates nod1 and pak1/pak3.
  rac1a activates the complex of wasf3/102689998 [WASF3] + abi1a + brk1 + nckap1/nckap1l + cyfip1/cyfip2.
  hsp90ab1 group (hsp90ab1, hsp90aa1.1, hsp90aa1.2, hsp90b1) activates ripk2.
  cse1l activates kpna1/kpna4/kpna3.
  kpna1/kpna4/kpna3 activates nfkb1.
  pkn1a indirectly inhibits nfkb1.
  tlr4 activates the complex of myd88 + tirap.
  The complex of myd88 + tirap activates irak1/irak4.
  irak1/irak4 activates traf6.
  traf6 activates the complex of map3k7 + tab2/tab3.
  The complex of map3k7 + tab2/tab3 activates the complex of ikbkb + chuk + ikbkg, map2k3/map2k6 and map2k4a/map2k7 by phosphorylation.
  The complex of ikbkb + chuk + ikbkg activates nfkbiab and rps3 by phosphorylation.
  nfkbiab dissociates from nfkb1.
  rps3 activates nfkb1.
  map2k4a/map2k7 activates mapk10/mapk8a/mapk9 by phosphorylation.
  mapk10/mapk8a/mapk9 activates fosab group by phosphorylation.
  map2k3/map2k6 activates mapk1 and mapk13 group (mapk13, mapk11, 102698741 [P38], 102695733 [P38], 102685390 [P38]) by phosphorylation.
  mapk13 group activates fosab group.
  The complex of tlr2/tlr18 + 102689191 [TLR6]/102684141 [TLR6] activates the complex of myd88 + tirap.
  The complex of myd88 + tirap activates irak1/irak4.
  The complex of skp1 + fbxo22 activates nfkbiab by ubiquitination.
  tlr5 activates myd88.
  myd88 activates irak1/irak4.
  102686134 [TLR9] activates myd88.
  hras activates raf1b.
  ctnnb1 activates tcf7 group (tcf7, tcf7l1a, tcf7l2, lef1).
  tcf7 group induces expression of myc.
  gapdh activates the complex of tradd + traf2b/107079892 [TRAF2]/102695888 [TRAF2] + ripk1l + birc2.
  The complex of tradd + traf2b/107079892 [TRAF2]/102695888 [TRAF2] + ripk1l + birc2 activates the complex of map3k7 + tab2/tab3 and fadd.
  fadd activates casp10/casp8/102697829 [CASP8].
  casp10/casp8/102697829 [CASP8] activates 102691196 [CASP3] and casp7/102693931 [CASP7].
  rhob/rhoh indirectly activates akt3/akt2/akt1.
  akt3/akt2/akt1 indirectly inhibits 102691196 [CASP3].
  traf6 indirectly inhibits bcl2.
  traf6 indirectly activates bak1/zgc:153993.
  bak1/zgc:153993 indirectly activates cycsb.
  tnfsf10/tnfsf18 activates 102683981 [TNFRSF10A_B].
  102683981 [TNFRSF10A_B] activates fadd.
  102684700 [NAIP]/107079461 [NAIP]/102686781 [NAIP] activates nlrc4.
  nlrc4 activates the complex of 102686039 [PYCARD]/102686244 [PYCARD] + casp1/102688855 [CASP1].
  The complex of 102686039 [PYCARD]/102686244 [PYCARD] + casp1/102688855 [CASP1] indirectly activates casp1/102688855 [CASP1].
  akt3/akt2/akt1 indirectly inhibits the complex of 102686039 [PYCARD]/102686244 [PYCARD] + casp1/102688855 [CASP1].
  rac1a indirectly activates casp1/102688855 [CASP1].
  casp1/102688855 [CASP1] indirectly activates casp1/102688855 [CASP1].

[Genes]
  podxl (102697431): podocalyxin isoform X1 [K06817]
  ptprc (102683459): receptor-type tyrosine-protein phosphatase C isoform X1 [K06478; EC 3.1.3.48]
  rab5a (102696266): ras-related protein Rab-5A [K07887]
  rab5b (102696857): ras-related protein Rab-5B-like [K07888]
  rab5c (102695880): ras-related protein Rab-5C [K07889]
  pik3c3 (102689720): phosphatidylinositol 3-kinase catalytic subunit type 3 isoform X1 [K00914; EC 2.7.1.137]
  102697663: ras-related protein Rab-7a-like [K07897; EC 3.6.5.2]
  102689033: ras-related protein Rab-7a-like isoform X1 [K07897; EC 3.6.5.2]
  102698928: ras-related protein Rab-7a-like isoform X1 [K07897; EC 3.6.5.2]
  rab7a (102699139): ras-related protein Rab-7a [K07897; EC 3.6.5.2]
  rab7b (102685383): ras-related protein Rab-7b isoform X2 [K07898]
  plekhm1 (102693574): pleckstrin homology domain-containing family M member 1 [K23282]
  vps11 (102698587): vacuolar protein sorting-associated protein 11 homolog [K20179]
  vps16 (102689416): vacuolar protein sorting-associated protein 16 homolog [K20180]
  vps18 (102686954): vacuolar protein sorting-associated protein 18 homolog [K20181]
  vps33a (102683412): vacuolar protein sorting-associated protein 33A [K20182]
  vps39 (102684799): vam6/Vps39-like protein isoform X1 [K20183]
  vps41 (102685003): vacuolar protein sorting-associated protein 41 homolog isoform X1 [K20184]
  dync1h1 (102698344): cytoplasmic dynein 1 heavy chain 1 isoform X3 [K10413]
  dync2h1 (102694862): cytoplasmic dynein 2 heavy chain 1 [K10414]
  dync1i1 (102695544): cytoplasmic dynein 1 intermediate chain 1 isoform X4 [K10415]
  dync1i2a (102690281): cytoplasmic dynein 1 intermediate chain 2 isoform X1 [K10415]
  dync1li1 (102695474): cytoplasmic dynein 1 light intermediate chain 1 [K10416]
  dync1li2 (102684034): cytoplasmic dynein 1 light intermediate chain 2 isoform X1 [K10416]
  dync2li1 (102690837): cytoplasmic dynein 2 light intermediate chain 1 [K10417]
  dynll1 (102687308): dynein light chain 1, cytoplasmic [K10418]
  102690361: dynein light chain 2, cytoplasmic [K10418]
  dynlrb1 (102688613): dynein light chain roadblock-type 1 isoform X1 [K10419]
  dynlrb2 (102684427): dynein light chain roadblock-type 2 [K10419]
  dynlt1b (102697203): dynein light chain Tctex-type 1 isoform X1 [K10420]
  dynlt3 (102692303): dynein light chain Tctex-type 3 [K10420]
  dynlt1a (102692341): dynein light chain Tctex-type 1-like [K10420]
  dctn1b (102685511): dynactin subunit 1 isoform X1 [K04648]
  dctn2 (102693409): dynactin subunit 2 isoform X4 [K10424]
  dctn3 (102692631): dynactin subunit 3 [K10425]
  dctn4 (102696184): dynactin subunit 4 isoform X1 [K10426]
  dctn5 (102683464): dynactin subunit 5 [K10427]
  dctn6 (102694800): dynactin subunit 6 [K10428]
  actr1b (102689968): beta-centractin [K16575]
  102693886: alpha-centractin isoform X2 [K16575]
  actr10 (102694218): actin-related protein 10 [K16576]
  tuba3e (102687936): tubulin alpha-3E chain [K07374]
  102687820: tubulin alpha-8 chain isoform X1 [K07374]
  102684903: tubulin alpha-3 chain-like [K07374]
  102694561: tubulin alpha chain-like [K07374]
  102694763: tubulin alpha chain isoform X1 [K07374]
  102695089: tubulin alpha chain-like [K07374]
  102688152: tubulin alpha chain [K07374]
  102687274: tubulin alpha-1C chain [K07374]
  102698167: tubulin beta chain isoform X1 [K07375]
  102688593: tubulin beta-2B chain [K07375]
  tubb1 (102686982): tubulin beta-1 chain isoform X1 [K07375]
  102697845: tubulin beta chain-like [K07375]
  tubb3 (102687056): tubulin beta-3 chain [K07375]
  tubb4bl (102685124): tubulin beta-4B chain [K07375]
  tubb6 (102697233): tubulin beta-5 chain isoform X1 [K07375]
  fyco1a (102687770): FYVE and coiled-coil domain-containing protein 1 isoform X1 [K21954]
  arl8a (102691192): ADP-ribosylation factor-like protein 8A [K07955]
  arl8ba (102694210): ADP-ribosylation factor-like protein 8B [K07955]
  plekhm2 (102687929): pleckstrin homology domain-containing family M member 2 isoform X1 [K15348]
  kif5ab (102683648): kinesin heavy chain isoform 5A isoform X1 [K10396; EC 5.6.1.3]
  kif5b (102699032): kinesin-1 heavy chain [K10396; EC 5.6.1.3]
  kif5c (102686225): kinesin heavy chain isoform 5C [K10396; EC 5.6.1.3]
  klc3 (102683298): kinesin light chain 1-like [K10407]
  klc4 (102690498): kinesin light chain 4 isoform X2 [K10407]
  klc1a (102697228): kinesin light chain 1 [K10407]
  klc2 (102685837): kinesin light chain 2 [K10407]
  acbd3 (102696425): Golgi resident protein GCP60 isoform X1 [K23935]
  rhoab (102686749): transforming protein RhoA-like [K04513]
  rhoc (102689455): rho-related GTP-binding protein RhoC [K04513]
  rhoac (102682211): rho-related GTP-binding protein RhoA-C [K04513]
  m6pr (102695238): cation-dependent mannose-6-phosphate receptor [K10089]
  rab9a (102682595): ras-related protein Rab-9A [K07899]
  rab9b (102696887): ras-related protein Rab-9B-like [K07900]
  rab9b (102690201): ras-related protein Rab-9B [K07900]
  gcc2 (102689743): GRIP and coiled-coil domain-containing protein 2 [K20282]
  pfn2 (102687042): profilin-2 isoform X1 [K05759]
  pfn3 (102696122): profilin-3 [K05759]
  pfn4 (102696490): profilin-4 [K05759]
  flna (102695708): filamin-A isoform X7 [K04437]
  exoc7 (102693158): exocyst complex component 7 isoform X11 [K07195]
  exoc5 (102694808): exocyst complex component 5 [K19984]
  exoc4 (102687021): exocyst complex component 4 isoform X2 [K06111]
  exoc2 (102690546): exocyst complex component 2 [K17637]
  ralaa (102690746): ras-related protein Ral-A [K07834]
  actg1 (102690749): actin, cytoplasmic 2 [K05692]
  actb (102696204): actin, cytoplasmic 1 [K05692]
  anxa2 (102691870): annexin A2 [K17092]
  rhoj (102683316): rho-related GTP-binding protein RhoJ [K07864]
  arhgef26 (102686568): rho guanine nucleotide exchange factor 26 isoform X1 [K13744]
  rhog (102682154): rho-related GTP-binding protein RhoG [K07863]
  102690743: rho-related GTP-binding protein RhoG-like [K07863]
  elmo1 (102699156): engulfment and cell motility protein 1 isoform X3 [K12366]
  elmo2 (102695494): engulfment and cell motility protein 2 isoform X1 [K18985]
  rock2a (102688837): rho-associated protein kinase 2 isoform X1 [K17388; EC 2.7.11.39]
  myl2 (102682260): myosin regulatory light chain 2, ventricular/cardiac muscle isoform [K10351]
  myl5 (102688760): myosin light chain 5 [K12753]
  myl7 (102697662): myosin regulatory light chain 2, atrial isoform [K12754]
  102694319: myosin regulatory light chain 9 [K12755]
  102688000: myosin regulatory light chain 10 [K12756]
  102691547: myosin regulatory light chain 12 [K12757]
  102690979: fast skeletal myosin light chain 2 [K12758]
  fhod1 (102695176): FH1/FH2 domain-containing protein 1-like isoform X1 [K23938]
  cdc42 (102683416): cell division control protein 42 homolog isoform X2 [K04393]
  cdc42l (102698253): cell division control protein 42 homolog [K04393]
  rac1a (102696469): ras-related C3 botulinum toxin substrate 1 [K04392]
  nckap1 (102684224): nck-associated protein 1 isoform X3 [K05750]
  nckap1l (102690061): nck-associated protein 1-like [K05750]
  cyfip1 (102693845): cytoplasmic FMR1-interacting protein 1 [K05749]
  cyfip2 (102694547): cytoplasmic FMR1-interacting protein 2 isoform X2 [K05749]
  abi1a (102696652): abl interactor 1 isoform X6 [K23649]
  brk1 (102692606): protein BRICK1 [K05752]
  wasf3 (102683643): wiskott-Aldrich syndrome protein family member 3 [K06083]
  102689998: WAS protein family, member 3 [K06083]
  actr2 (102687047): actin-related protein 2 isoform X2 [K17260]
  actr3 (102691032): actin-related protein 3 [K18584]
  actr3b (102684217): actin-related protein 3B isoform X1 [K18584]
  arpc1b (102694828): actin-related protein 2/3 complex subunit 1B-like [K05757]
  arpc1a (102695161): actin-related protein 2/3 complex subunit 1A [K05757]
  102684806: actin-related protein 2/3 complex subunit 1A-like [K05757]
  arpc2 (102697902): actin-related protein 2/3 complex subunit 2 [K05758]
  arpc3 (102694512): actin-related protein 2/3 complex subunit 3 [K05756]
  arpc4l (102691400): actin-related protein 2/3 complex subunit 4 [K05755]
  arpc5lb (102689021): actin-related protein 2/3 complex subunit 5-like protein [K05754]
  arpc5b (102685870): actin-related protein 2/3 complex subunit 5 [K05754]
  pak1 (102692188): serine/threonine-protein kinase PAK 1 isoform X1 [K04409; EC 2.7.11.1]
  pak3 (102691808): serine/threonine-protein kinase PAK 3 isoform X1 [K05733; EC 2.7.11.1]
  myo6a (102691586): unconventional myosin-VI isoform X1 [K10358]
  102691786: phosphatidylinositol 4,5-bisphosphate 3-kinase catalytic subunit alpha isoform-like [K00922; EC 2.7.1.153]
  pik3ca (102685070): phosphatidylinositol 4,5-bisphosphate 3-kinase catalytic subunit alpha isoform [K00922; EC 2.7.1.153]
  pik3cb (102688673): phosphatidylinositol 4,5-bisphosphate 3-kinase catalytic subunit beta isoform isoform X1 [K00922; EC 2.7.1.153]
  pik3cd (102695429): phosphatidylinositol 4,5-bisphosphate 3-kinase catalytic subunit delta isoform [K00922; EC 2.7.1.153]
  102699081: phosphatidylinositol 4,5-bisphosphate 3-kinase catalytic subunit gamma isoform-like isoform X1 [K21289; EC 2.7.1.153]
  pik3cg (102689190): phosphatidylinositol 4,5-bisphosphate 3-kinase catalytic subunit gamma isoform isoform X3 [K21289; EC 2.7.1.153]
  pik3c2b (102687883): phosphatidylinositol 4-phosphate 3-kinase C2 domain-containing subunit beta isoform X2 [K00923; EC 2.7.1.154]
  pik3c2a (102689643): phosphatidylinositol 4-phosphate 3-kinase C2 domain-containing subunit alpha [K00923; EC 2.7.1.154]
  cyth3a (102690896): cytohesin-3 [K18441]
  cyth1 (102689330): cytohesin-1 isoform X1 [K18441]
  102692357: cytohesin-3-like isoform X1 [K18441]
  arf6a (102695730): ADP-ribosylation factor 6 [K07941]
  arf2a (102695940): ADP-ribosylation factor 1-like [K07937]
  arf1 (102698146): ADP-ribosylation factor 1 [K07937]
  snx18a (102693672): sorting nexin-18 [K17923]
  snx33 (102697932): sorting nexin-33 [K17923]
  snx9a (102694785): sorting nexin-9 isoform X1 [K17923]
  wasla (102690945): neural Wiskott-Aldrich syndrome protein isoform X1 [K23612]
  dnm2a (102683927): dynamin-2 isoform X5 [K23484; EC 3.6.5.5]
  102689191: toll-like receptor 1 [K10169]
  102684141: toll-like receptor 1 [K10169]
  tlr2 (107077084): toll-like receptor 2 [K10159]
  tlr18 (102687114): toll-like receptor 2 type-2 isoform X2 [K10159]
  tirap (102688338): toll/interleukin-1 receptor domain-containing adapter protein isoform X1 [K05403]
  myd88 (102684939): myeloid differentiation primary response protein MyD88 [K04729]
  tlr4 (102693850): LOW QUALITY PROTEIN: toll-like receptor 4 [K10160]
  tlr5 (102693268): toll-like receptor 5 isoform X1 [K10168]
  102686134: toll-like receptor 9 [K10161]
  irak1 (102698319): interleukin-1 receptor-associated kinase 1 [K04730; EC 2.7.11.1]
  irak4 (102693125): interleukin-1 receptor-associated kinase 4 [K04733; EC 2.7.11.1]
  traf6 (102684182): TNF receptor-associated factor 6 isoform X1 [K03175; EC 2.3.2.27]
  map3k7 (102693991): mitogen-activated protein kinase kinase kinase 7 isoform X1 [K04427; EC 2.7.11.25]
  tab2 (102694529): TGF-beta-activated kinase 1 and MAP3K7-binding protein 2 [K04404]
  tab3 (102688534): TGF-beta-activated kinase 1 and MAP3K7-binding protein 3 [K12793]
  ikbkg (102682818): NF-kappa-B essential modulator-like isoform X1 [K07210]
  chuk (102691336): inhibitor of nuclear factor kappa-B kinase subunit alpha isoform X1 [K04467; EC 2.7.11.10]
  ikbkb (102690045): LOW QUALITY PROTEIN: inhibitor of nuclear factor kappa-B kinase subunit beta [K07209; EC 2.7.11.10]
  nfkbiab (102689470): NF-kappa-B inhibitor alpha [K04734]
  nfkb1 (102693746): nuclear factor NF-kappa-B p105 subunit isoform X1 [K02580]
  nod1 (102697236): nucleotide-binding oligomerization domain-containing protein 1 [K08727]
  hsp90ab1 (102698061): heat shock protein HSP 90-beta [K04079]
  hsp90aa1.1 (102697884): heat shock protein HSP 90-alpha isoform X3 [K04079]
  hsp90aa1.2 (102693534): heat shock protein HSP 90-alpha [K04079]
  hsp90b1 (102682439): endoplasmin isoform X1 [K09487]
  ripk2 (102695929): receptor-interacting serine/threonine-protein kinase 2 [K08846; EC 2.7.11.1]
  cse1l (102696931): exportin-2 isoform X1 [K18423]
  kpna1 (102695642): importin subunit alpha-5 [K23940]
  kpna4 (102684278): importin subunit alpha-3 [K23583]
  kpna3 (102683000): importin subunit alpha-4 [K23583]
  rps3 (102691466): 40S ribosomal protein S3 [K02985]
  hras (102697398): GTPase HRas [K02833]
  raf1b (102692545): RAF proto-oncogene serine/threonine-protein kinase isoform X1 [K04366; EC 2.7.11.1]
  map2k1 (102691532): dual specificity mitogen-activated protein kinase kinase 1 isoform X1 [K04368; EC 2.7.12.2]
  map2k2a (102686784): dual specificity mitogen-activated protein kinase kinase 2 isoform X1 [K04369; EC 2.7.12.2]
  mapk1 (102683764): mitogen-activated protein kinase 1 [K04371; EC 2.7.11.24]
  map2k3 (102691753): dual specificity mitogen-activated protein kinase kinase 3 isoform X1 [K04432; EC 2.7.12.2]
  map2k6 (102692628): dual specificity mitogen-activated protein kinase kinase 6 isoform X1 [K04433; EC 2.7.12.2]
  102698741: mitogen-activated protein kinase 14A isoform X2 [K04441; EC 2.7.11.24]
  mapk13 (102695970): mitogen-activated protein kinase 13-like [K04441; EC 2.7.11.24]
  102695733: mitogen-activated protein kinase 12-like [K04441; EC 2.7.11.24]
  mapk11 (102695926): mitogen-activated protein kinase 11-like [K04441; EC 2.7.11.24]
  102685390: mitogen-activated protein kinase 14A-like [K04441; EC 2.7.11.24]
  map2k4a (102683325): dual specificity mitogen-activated protein kinase kinase 4 isoform X1 [K04430; EC 2.7.12.2]
  map2k7 (102697033): dual specificity mitogen-activated protein kinase kinase 7 isoform X3 [K04431; EC 2.7.12.2]
  mapk10 (102687878): mitogen-activated protein kinase 10 isoform X4 [K04440; EC 2.7.11.24]
  mapk8a (102692400): mitogen-activated protein kinase 8 isoform X1 [K04440; EC 2.7.11.24]
  mapk9 (102691138): mitogen-activated protein kinase 9 isoform X4 [K04440; EC 2.7.11.24]
  fosab (102690879): proto-oncogene c-Fos [K04379]
  102691085: proto-oncogene c-Fos-like isoform X1 [K04379]
  jun (102693762): transcription factor AP-1 [K04448]
  june (102689161): transcription factor AP-1 [K04448]
  il6 (107078662): interleukin-6 [K05405]
  107077132: interleukin-8-like [K10030]
  107077137: interleukin-8-like [K10030]
  107077138: interleukin-8-like isoform X1 [K10030]
  102689183: C-X-C motif chemokine 10-like [K10030]
  102684715: interleukin-8-like [K10030]
  ctnnb1 (102698963): catenin beta-1 isoform X1 [K02105]
  tcf7 (102694215): transcription factor 7 isoform X1 [K02620]
  tcf7l1a (102692120): transcription factor 7-like 1 isoform X1 [K04490]
  tcf7l2 (102691677): transcription factor 7-like 2 isoform X12 [K04491]
  lef1 (102686059): lymphoid enhancer-binding factor 1 isoform X5 [K04492]
  myc (102684410): myc proto-oncogene protein [K04377]
  pkn1a (102695072): serine/threonine-protein kinase N1 [K06071; EC 2.7.11.13]
  fbxo22 (102699010): F-box only protein 22 isoform X1 [K10302]
  skp1 (102694012): S-phase kinase-associated protein 1 [K03094]
  107079892: TNF receptor-associated factor 1-like isoform X1 [K03173; EC 2.3.2.27]
  traf2b (102693526): TNF receptor-associated factor 2 [K03173; EC 2.3.2.27]
  102695888: TNF receptor-associated factor 2-like isoform X2 [K03173; EC 2.3.2.27]
  tradd (102691572): tumor necrosis factor receptor type 1-associated DEATH domain protein [K03171]
  birc2 (102688292): baculoviral IAP repeat-containing protein 2 isoform X1 [K16060]
  ripk1l (102691146): receptor-interacting serine/threonine-protein kinase 1 [K02861; EC 2.7.11.1]
  gapdh (102697075): glyceraldehyde-3-phosphate dehydrogenase [K00134; EC 1.2.1.12]
  tnfsf10 (102695414): tumor necrosis factor ligand superfamily member 10 [K04721]
  tnfsf18 (107077552): tumor necrosis factor ligand superfamily member 10-like [K04721]
  102683981: tumor necrosis factor receptor superfamily member 10A/B [K04722]
  fadd (102690370): FAS-associated death domain protein [K02373]
  casp10 (102697635): caspase-8-like [K04398; EC 3.4.22.61]
  casp8 (102697443): caspase-8 [K04398; EC 3.4.22.61]
  102697829: caspase-8-like [K04398; EC 3.4.22.61]
  zgc:153993 (102689963): apoptosis regulator BAX [K02159]
  bak1 (102683790): bcl-2 homologous antagonist/killer [K14021]
  cycsb (102685547): cytochrome c [K08738]
  bcl2 (102684940): apoptosis regulator Bcl-2 [K02161]
  102691196: caspase-3-like [K02187; EC 3.4.22.56]
  102693931: caspase-7-like [K04397; EC 3.4.22.60]
  casp7 (102691279): caspase-7 isoform X2 [K04397; EC 3.4.22.60]
  rhob (102682621): rho-related GTP-binding protein RhoB [K07856]
  rhoh (102690872): rho-related GTP-binding protein RhoH [K07873]
  akt3 (102690433): RAC-gamma serine/threonine-protein kinase isoform X1 [K04456; EC 2.7.11.1]
  akt2 (102684446): RAC-beta serine/threonine-protein kinase [K04456; EC 2.7.11.1]
  akt1 (102691207): RAC-alpha serine/threonine-protein kinase [K04456; EC 2.7.11.1]
  mlkl (102687595): mixed lineage kinase domain-like protein isoform X1 [K08849; EC 2.7.11.1]
  txn2 (102692095): thioredoxin, mitochondrial [K03671]
  txnb (102685515): thioredoxin [K03671]
  102684700: baculoviral IAP repeat-containing protein 1b-like [K12807]
  107079461: baculoviral IAP repeat-containing protein 1-like isoform X1 [K12807]
  102686781: baculoviral IAP repeat-containing protein 1e-like [K12807]
  nlrc4 (102696211): NLR family CARD domain-containing protein 4 isoform X1 [K12805]
  102686039: apoptosis-associated speck-like protein containing a CARD [K12799]
  102686244: apoptosis-associated speck-like protein containing a CARD [K12799]
  casp1 (102696999): caspase-1 [K01370; EC 3.4.22.36]
  102688855: caspase-13-like [K01370; EC 3.4.22.36]

[Compounds on the reference map, across all species]
Lipopolysaccharide; 1-Phosphatidyl-D-myo-inositol; 1-Phosphatidyl-1D-myo-inositol 3-phosphate; Phosphatidylinositol-3,4,5-trisphosphate; 1-Phosphatidyl-1D-myo-inositol 3,4-bisphosphate

The pathway described above: Salmonella infection - Lepisosteus oculatus (spotted gar)
KEGG pathway loc05132
Class: Human Diseases > Infectious disease: bacterial

Salmonella infection usually presents as a self-limiting gastroenteritis or the more severe typhoid fever and bacteremia. The common disease-causing Salmonella species in human is a single species, Salmonella enterica, which has numerous serovars. Following intestinal colonization Salmonella inject effector proteins into the host cells using a type III secretion system (T3SS), T3SS1. Then a small group of effector proteins induce rearrangement of the actin cytoskeleton resulting in membrane ruffles and rapid internalization of the bacteria.The T3SS2 is responsible for translocating effector proteins that direct Salmonella-containing vacuole (SCV) maturation. The majority of the bacteria are known to survive and replicate in SCV.

[Related pathways]
  MAPK signaling pathway; Apoptosis; Necroptosis; NOD-like receptor signaling pathway
